A KEGG organism pathway
Organism: Simkania negevensis (Prokaryotes > Bacteria > Chlamydiota > Simkania)
Derived from the reference map by orthology, which does not show that the pathway is active here.

Reactions:
* L-Selenocysteine => L-Alanine + Hydrogen selenide. L-Selenocysteine + Reduced acceptor <=> Hydrogen selenide + L-Alanine + Acceptor (R03599, EC 4.4.1.16). Catalysed by cysteine desulfurase / selenocysteine lyase: SNE_A02680.
* L-Selenomethionine => Selenomethionyl-tRNA(Met). ATP + L-Selenomethionine + tRNA(Met) <=> AMP + Diphosphate + Selenomethionyl-tRNA(Met) (R04773, EC 6.1.1.10). Catalysed by methionyl-tRNA synthetase: metG (SNE_A07670).
* Selenite => Hydrogen selenide. Hydrogen selenide + 3 NADP+ + 3 H2O <=> Selenite + 3 NADPH + 5 H+ (R03596, EC 1.8.1.9). Catalysed by thioredoxin reductase (NADPH): trxB (SNE_A08340).
* Methylselenic acid => Methaneselenol. 2 NADPH + 2 H+ + Methylselenic acid <=> 2 NADP+ + 2 H2O + Methaneselenol (R09372, EC 1.8.1.9). Catalysed by thioredoxin reductase (NADPH): trxB.

Name of this pathway: Selenocompound metabolism - Simkania negevensis
KEGG pathway sng00450
Class: Metabolism > Metabolism of other amino acids
